# beta-Lactam resistance - Heyndrickxia oleronia
KEGG pathway bou01501
Organism: Heyndrickxia oleronia (Prokaryotes > Bacteria > Bacilli > Heyndrickxia)
Derived from the reference map by orthology, which does not show that the pathway is active here.
Class: Human Diseases > Drug resistance: antimicrobial

Interactions and regulation (reference wiring, genes placed by orthology)
- Key: -> activation, -| inhibition, => induced expression, =| repressed expression, --- binding, -+- dissociation, ..> indirect effect, -/- lost interaction, ... state change.
- bla/I5818_17980 [penP] -| beta-Lactam antibiotics
- beta-Lactam antibiotics -| I5818_10545 [mrcA]; I5818_07965 [pbp1b]; I5818_17945 [pbp2A]; I5818_02095 [abcA]
- beta-Lactam antibiotics -> I5818_02375 [oppA] group (I5818_02375 [oppA], I5818_04550 [oppA], I5818_18005 [oppA], I5818_21375 [oppA], I5818_04530 [oppB], I5818_18000 [oppB], I5818_21370 [oppB], I5818_02380 [oppB], I5818_02385 [oppC], I5818_04535 [oppC], I5818_17995 [oppC], I5818_21365 [oppC], I5818_02390 [oppD], I5818_04540 [oppD], I5818_17990 [oppD], I5818_21360 [oppD], I5818_02395 [oppF], I5818_21355 [oppF], I5818_04545 [oppF], I5818_17985 [oppF]) (indirect effect)
- beta-Lactam antibiotics -> blaR1
- blaR1 -| I5818_12460 [blaI]
- I5818_12460 [blaI] =| bla/I5818_17980 [penP]
- I5818_02375 [oppA] group -> nagZ (indirect effect)
- nagZ -| I5818_12460 [blaI] (indirect effect)

Genes
- nagZ (I5818_04925): beta-N-acetylhexosaminidase [K01207; EC 3.2.1.52]
- nagZ (I5818_24935): beta-N-acetylhexosaminidase [K01207; EC 3.2.1.52]
- I5818_02375: peptide ABC transporter substrate-binding protein [K15580]
- I5818_04550: peptide ABC transporter substrate-binding protein [K15580]
- I5818_18005: peptide ABC transporter substrate-binding protein [K15580]
- I5818_21375: peptide ABC transporter substrate-binding protein [K15580]
- I5818_04530: ABC transporter permease [K15581]
- I5818_18000: ABC transporter permease [K15581]
- I5818_21370: ABC transporter permease [K15581]
- I5818_02380: ABC transporter permease [K15581]
- I5818_02385: ABC transporter permease [K15582]
- I5818_04535: ABC transporter permease [K15582]
- I5818_17995: ABC transporter permease [K15582]
- I5818_21365: ABC transporter permease [K15582]
- I5818_02390: ABC transporter ATP-binding protein [K15583]
- I5818_04540: ABC transporter ATP-binding protein [K15583]
- I5818_17990: ABC transporter ATP-binding protein [K15583]
- I5818_21360: ABC transporter ATP-binding protein [K15583]
- I5818_02395: dipeptide ABC transporter ATP-binding protein [K10823]
- I5818_21355: ABC transporter ATP-binding protein [K10823]
- I5818_04545: dipeptide ABC transporter ATP-binding protein [K10823]
- I5818_17985: ATP-binding cassette domain-containing protein [K10823]
- blaR1 (I5818_12455): BlaR1 family beta-lactam sensor/signal transducer [K02172]
- I5818_12460: BlaI/MecI/CopY family transcriptional regulator [K02171]
- bla (I5818_12450): class [K17836; EC 3.5.2.6]
- I5818_17980: serine hydrolase [K17836; EC 3.5.2.6]
- I5818_02095: ABC transporter ATP-binding protein [K18104; EC 7.6.2.2]
- I5818_12465: penicillin-binding transpeptidase domain-containing protein [K18149]
- I5818_10545: PBP1A family penicillin-binding protein [K05366; EC 2.4.99.28, 3.4.16.4]
- I5818_07965: transglycosylase domain-containing protein [K03693]
- I5818_17945: PBP1A family penicillin-binding protein [K12555; EC 2.4.99.28, 3.4.16.4]

Modules complete in this genome
- beta-Lactam resistance, Bla system (M00627)
